Type II secretion/Type IV pili in Anseongella ginsenosidimutans Gsoil 524

Genome GCF_008033235.1 (Bacteroidota); 3 of 27 orthologous groups present.

- FimV, Type IV pilus assembly protein FimV (COG3170): FRZ59_RS01070 (WP_132127704.1, 454 aa)
- PilF, Type IV pilus assembly pilotin PilF, contains TPR repeats (COG3063): FRZ59_RS00815 (WP_132127752.1, 574 aa), FRZ59_RS05660 (WP_132128331.1, 707 aa), FRZ59_RS10260 (WP_132130148.1, 678 aa), FRZ59_RS13560 (WP_132128977.1, 629 aa), FRZ59_RS16280 (WP_132129814.1, 382 aa), FRZ59_RS19025 (WP_207910320.1, 1162 aa)
- PilJ, PilJ domain of type IV pilus chemoreceptor PilJ (COG6004): FRZ59_RS01595 (WP_147698208.1, 337 aa)
Not found in this genome: EpsS (COG6003), FimT (COG4970), GspC (COG3031), GspD (COG1450), GspE (COG2804), GspF (COG1459), GspL (COG4972), GspM (COG3166), GspN (COG6001), GspO (COG1989), GspO (COG2165), GspS (COG6002), ComE (COG4796), PulJ (COG4795), PilO (COG3167), PilA (COG4969), PilE (COG4968), PilT (COG2805), PilV (COG4967), PilW (COG4966), PilX (COG4726), PilY1 (COG3419), PilX2 (COG6006), PilY2 (COG6005)
